Organism: Metschnikowia bicuspidata var. bicuspidata NRRL YB-4993. Proteins placed by automatic annotation (unreviewed entries).

Sub-pathway: 3,4-dihydroxybenzoate from 3-dehydroquinate
Step 1 of 2: 3-dehydroquinate dehydratase (EC 4.2.1.10). Genes: DQD1 (METBIDRAFT_79360, A0A1A0H7I2)
  3-dehydroquinate = 3-dehydroshikimate + H2O [RHEA:21096]

Pathway: 3,4-dihydroxybenzoate biosynthesis (aromatic compound metabolism) in Metschnikowia bicuspidata var. bicuspidata NRRL YB-4993.
